Organism: Saccharopolyspora rhizosphaerae. Proteins placed by automatic annotation (unreviewed entries).

Member. Genes: hypF (EIL87_06005, A0A3R8QDR0)
  C-terminal L-cysteinyl-[HypE protein] + carbamoyl phosphate + ATP + H2O = C-terminal S-carboxamide-L-cysteinyl-[HypE protein] + AMP + phosphate + diphosphate + H(+) [RHEA:55636]

Pathway: [NiFe] hydrogenase maturation (protein modification) in Saccharopolyspora rhizosphaerae.
